Protein biosynthesis > organelle machinery > plastidial ribosome > plastidial ribosome-associated proteins > hibernation-promoting factor (PSRP1)
Utricularia gibba, MapMan bin assignment (PLAZA 5.0)

Identifier: 17.7.2.3.1
Parent bin: Protein biosynthesis > organelle machinery > plastidial ribosome > plastidial ribosome-associated proteins

Genes assigned to this bin (1):
- unitig_748.g7278
